Organism: Carica papaya
Source: MapMan bin assignment (PLAZA 5.0)

Genes assigned to this bin (2):
- Cpa.g.sc52.39
- Cpa.g.sc53.72

MapMan bin: Lipid metabolism > lipid degradation > phospholipase activities > phospholipase A2 activities > phospholipase A2 (pPLA2-III)
Identifier: 5.7.2.2.4
Parent bin: Lipid metabolism > lipid degradation > phospholipase activities > phospholipase A2 activities
